Organism: Alkalicella caledoniensis. Proteins placed by automatic annotation (unreviewed entries).

Sub-pathway: iminoaspartate from L-aspartate (oxidase route)
Step 1 of 1: L-aspartate oxidase (EC 1.4.3.16). Genes: nadB (HYG86_08700, A0A7G9W837)
  L-aspartate + O2 = iminosuccinate + H2O2 [RHEA:25876]

Sub-pathway: quinolinate from iminoaspartate
Step 1 of 1: quinolinate synthase (EC 2.5.1.72). Genes: nadA (HYG86_08705, A0A7G9W838)
  iminosuccinate + dihydroxyacetone phosphate = quinolinate + phosphate + 2 H2O + H(+) [RHEA:25888]

Sub-pathway: nicotinate D-ribonucleotide from quinolinate
Step 1 of 1: nicotinate-nucleotide diphosphorylase (carboxylating) (EC 2.4.2.19). Genes: nadC (HYG86_08695, A0A7G9W836)
  nicotinate beta-D-ribonucleotide + CO2 + diphosphate = quinolinate + 5-phospho-alpha-D-ribose 1-diphosphate + 2 H(+) [RHEA:12733]

Sub-pathway: deamido-NAD(+) from nicotinate D-ribonucleotide
Step 1 of 1: nicotinate-nucleotide adenylyltransferase (EC 2.7.7.18). Genes: nadD (HYG86_01810, A0A7G9W4H9)
  nicotinate beta-D-ribonucleotide + ATP + H(+) = deamido-NAD(+) + diphosphate [RHEA:22860]

Sub-pathway: NAD(+) from deamido-NAD(+) (ammonia route)
Step 1 of 1: NAD(+) synthase (EC 6.3.1.5). Genes: nadE (HYG86_13570, A0A7G9WAK5)
  deamido-NAD(+) + NH4(+) + ATP = AMP + diphosphate + NAD(+) + H(+) [RHEA:21188]

Pathway: NAD(+) biosynthesis (cofactor biosynthesis) in Alkalicella caledoniensis.
